CTP biosynthesis via de novo pathway in Dechloromonas denitrificans

Class: Pyrimidine metabolism. Proteins placed by automatic annotation (unreviewed entries).

Sub-pathway: UDP from UMP (UMPK route)
Step 1 of 1: UMP kinase (EC 2.7.4.22). Genes: pyrH (AT959_00200, A0A133XNZ6)
  UMP + ATP = UDP + ADP [RHEA:24400]

Sub-pathway: CTP from UDP
Step 2 of 2: CTP synthase (glutamine hydrolyzing) (EC 6.3.4.2). Genes: pyrG (AT959_15585, A0A133XER1)
  UTP + L-glutamine + ATP + H2O = CTP + L-glutamate + ADP + phosphate + 2 H(+) [RHEA:26426]
  L-glutamine + H2O = L-glutamate + NH4(+) [RHEA:15889]
  UTP + NH4(+) + ATP = CTP + ADP + phosphate + 2 H(+) [RHEA:16597]
